Protoporphyrin-IX biosynthesis in Rubricoccus marinus

Class: Porphyrin-containing compound metabolism. Proteins placed by automatic annotation (unreviewed entries).

Sub-pathway: 5-aminolevulinate from L-glutamyl-tRNA(Glu)
Step 1 of 2: glutamyl-tRNA reductase (EC 1.2.1.70). Genes: hemA (BSZ36_14940, A0A259U283)
  (S)-4-amino-5-oxopentanoate + tRNA(Glu) + NADP(+) = L-glutamyl-tRNA(Glu) + NADPH + H(+) [RHEA:12344]
Step 2 of 2: glutamate-1-semialdehyde 2,1-aminomutase (EC 5.4.3.8). Genes: hemL (BSZ36_14900, A0A259U2I2)
  (S)-4-amino-5-oxopentanoate = 5-aminolevulinate [RHEA:14265]

Sub-pathway: coproporphyrinogen-III from 5-aminolevulinate
Step 1 of 4: porphobilinogen synthase (EC 4.2.1.24). Genes: BSZ36_14925 (A0A259U2G3)
  2 5-aminolevulinate = porphobilinogen + 2 H2O + H(+) [RHEA:24064]
Step 3 of 4: uroporphyrinogen-III synthase (EC 4.2.1.75). Genes: BSZ36_14930 (A0A259U2F9)
  hydroxymethylbilane = uroporphyrinogen III + H2O [RHEA:18965]
Step 4 of 4: uroporphyrinogen decarboxylase (EC 4.1.1.37). Genes: hemE (BSZ36_14915, A0A259U2D7)
  uroporphyrinogen III + 4 H(+) = coproporphyrinogen III + 4 CO2 [RHEA:19865]
